# Terpenoid backbone biosynthesis - Methylocystis echinoides
KEGG pathway meci00900
Organism: Methylocystis echinoides (Prokaryotes > Bacteria > Alphaproteobacteria > Methylocystis)
The steps and any description are KEGG's general ones. This genome's genes are matched to them by orthology.
Only part of this genome's gene assignments is listed here.
Class: Metabolism > Metabolism of terpenoids and polyketides

Terpenoids, also known as isoprenoids, are a large class of natural products consisting of isoprene (C5) units. There are two biosynthetic pathways, the mevalonate pathway and the non-mevalonate pathway or the MEP/DOXP pathway, for the terpenoid building blocks: isopentenyl diphosphate (IPP) and dimethylallyl diphosphate (DMAPP). The action of prenyltransferases then generates higher-order building blocks: geranyl diphosphate (GPP), farsenyl diphosphate (FPP), and geranylgeranyl diphosphate (GGPP), which are the precursors of monoterpenoids (C10), sesquiterpenoids (C15), and diterpenoids (C20), respectively. Condensation of these building blocks gives rise to the precursors of sterols (C30) and carotenoids (C40). The MEP/DOXP pathway is absent in higher animals and fungi, but in green plants the MEP/DOXP and mevalonate pathways co-exist in separate cellular compartments. The MEP/DOXP pathway, operating in the plastids, is responsible for the formation of essential oil monoterpenes and linalyl acetate, some sesquiterpenes, diterpenes, and carotenoids and phytol. The mevalonate pathway, operating in the cytosol, gives rise to triterpenes, sterols, and most sesquiterpenes.

C5 isoprenoid biosynthesis, non-mevalonate pathway (module M00096, partly present):
(1) D-Glyceraldehyde 3-phosphate + Pyruvate <=> 1-Deoxy-D-xylulose 5-phosphate. Pyruvate + D-Glyceraldehyde 3-phosphate <=> 1-Deoxy-D-xylulose 5-phosphate + CO2 (R05636, EC 2.2.1.7). Catalysed by 1-deoxy-D-xylulose-5-phosphate synthase: dxs (RVU70_06645).
(2) 1-Deoxy-D-xylulose 5-phosphate => 2-C-Methyl-D-erythritol 4-phosphate. 2-C-Methyl-D-erythritol 4-phosphate + NADP+ <=> 1-Deoxy-D-xylulose 5-phosphate + NADPH + H+ (R05688, EC 1.1.1.267). Catalysed by 1-deoxy-D-xylulose-5-phosphate reductoisomerase: dxr (RVU70_01175).
(3) 2-C-Methyl-D-erythritol 4-phosphate => 4-(Cytidine 5'-diphospho)-2-C-methyl-D-erythritol. Reaction R05633.
(4) 4-(Cytidine 5'-diphospho)-2-C-methyl-D-erythritol => 2-Phospho-4-(cytidine 5'-diphospho)-2-C-methyl-D-erythritol. 4-(Cytidine 5'-diphospho)-2-C-methyl-D-erythritol + ATP <=> 2-Phospho-4-(cytidine 5'-diphospho)-2-C-methyl-D-erythritol + ADP (R05634, EC 2.7.1.148). Catalysed by 4-diphosphocytidyl-2-C-methyl-D-erythritol kinase: RVU70_17785.
(5) 2-Phospho-4-(cytidine 5'-diphospho)-2-C-methyl-D-erythritol => 2-C-Methyl-D-erythritol 2,4-cyclodiphosphate. Reaction R05637.
(6) 2-C-Methyl-D-erythritol 2,4-cyclodiphosphate => 1-Hydroxy-2-methyl-2-butenyl 4-diphosphate. 2-C-Methyl-D-erythritol 2,4-cyclodiphosphate + 2 Reduced ferredoxin <=> 1-Hydroxy-2-methyl-2-butenyl 4-diphosphate + H2O + 2 Oxidized ferredoxin (R08689, EC 1.17.7.1). Catalysed by (E)-4-hydroxy-3-methylbut-2-enyl-diphosphate synthase: ispG (RVU70_07905). Alternatively: 1-Hydroxy-2-methyl-2-butenyl 4-diphosphate + H2O + Oxidized flavodoxin <=> 2-C-Methyl-D-erythritol 2,4-cyclodiphosphate + Reduced flavodoxin (R10859, EC 1.17.7.3). Catalysed by (E)-4-hydroxy-3-methylbut-2-enyl-diphosphate synthase: ispG.
(7) 1-Hydroxy-2-methyl-2-butenyl 4-diphosphate => Isopentenyl diphosphate. 1-Hydroxy-2-methyl-2-butenyl 4-diphosphate + 2 Reduced ferredoxin + 2 H+ <=> Isopentenyl diphosphate + 2 Oxidized ferredoxin + H2O (R05884, EC 1.17.7.4). Catalysed by 4-hydroxy-3-methylbut-2-en-1-yl diphosphate reductase: ispH (RVU70_03390).
(8) Isopentenyl diphosphate <=> Dimethylallyl diphosphate. Reaction R01123.

Further reactions:
- Acetyl-CoA <=> Acetoacetyl-CoA. 2 Acetyl-CoA <=> CoA + Acetoacetyl-CoA (R00238, EC 2.3.1.9). Catalysed by acetyl-CoA C-acetyltransferase: RVU70_03810.
- 1-Hydroxy-2-methyl-2-butenyl 4-diphosphate => Dimethylallyl diphosphate. Dimethylallyl diphosphate + 2 Oxidized ferredoxin + H2O <=> 1-Hydroxy-2-methyl-2-butenyl 4-diphosphate + 2 Reduced ferredoxin + 2 H+ (R08210, EC 1.17.7.4). Catalysed by 4-hydroxy-3-methylbut-2-en-1-yl diphosphate reductase: ispH.
